# Lipid metabolism > lipid trafficking > peroxisomal fatty acid transporter (PXA1)

Organism: Trochodendron aralioides
Source: MapMan bin assignment (PLAZA 5.0)

Genes assigned to this bin (1):
- TAR628G0828

Identifier: 5.8.4
Parent bin: Lipid metabolism > lipid trafficking
